EMBL GEMs Paenibacillus dendritiformis C454: Anaplerotic Reactions
Organism: Paenibacillus dendritiformis C454
6 reactions and 7 genes.
The model file names no subsystems; reactions are grouped by the subsystem or pathway that their identifiers have in BiGG, VMH, KEGG or MetaCyc, so a group may be only a fragment of its pathway.

- Isocitrate => Glyoxylate + Succinate in the cytosol. Isocitrate lyase (EC 4.1.3.1), encoded by WP_006677675.1.
- Acetyl-CoA + Glyoxylate + H2O => CoA + H+ + L-Malate in the cytosol. Malate synthase (EC 2.3.3.9), encoded by WP_006677676.1.
- L-Malate + NADP+ => CO2 + NADPH + Pyruvate in the cytosol. Malic enzyme (NADP) (EC 1.1.1.40), encoded by WP_006678440.1.
- H2O + Diphosphate => H+ + 2 Phosphate in the cytosol. Inorganic diphosphatase (EC 3.6.1.1), encoded by WP_006676853.1 or WP_006679838.1.
- CO2 + H2O + Phosphoenolpyruvate => H+ + Oxaloacetate + Phosphate in the cytosol. Phosphoenolpyruvate carboxylase (EC 4.1.1.31), encoded by WP_006678468.1.
- ATP + Oxaloacetate => ADP + CO2 + Phosphoenolpyruvate in the cytosol. Phosphoenolpyruvate carboxykinase (EC 4.1.1.49), encoded by WP_083835577.1.

Genes: WP_006677675.1, WP_006677676.1, WP_006678440.1, WP_006676853.1, WP_006679838.1, WP_006678468.1, WP_083835577.1